Organism: Populus trichocarpa

Inferred computationally, by protein orthology, from the curated rice pathway; names of forms and residue numbers follow that pathway's proteins.

Steps (the source gives no order):

Step 1. Expression of CINV1
Outputs: Homologues of CINV1
Takes place in: cytosol
Where:
  Homologues of CINV1 = any of LOC7467415, LOC18104437

Step 2. Expression of DGL1
Outputs: Homologues of DGL1
Takes place in: nucleoplasm
Where:
  Homologues of DGL1 = any of LOC7478008, LOC18099317

Step 3. Expression of GATB
Outputs: Homologues of GATB
Takes place in: mitochondrial matrix
Where:
  Homologues of GATB = any of LOC7480895, Potri.010G064700.v4.1

Step 4. Expression of GLU3
Outputs: Homologues of GLU3
Takes place in: plasma membrane
Where:
  Homologues of GLU3 = any of LOC7460657, LOC7474386

Step 5. Expression of GNA1
Outputs: LOC112324966
Takes place in: cytosol

Step 6. Expression of MOGS
Outputs: LOC7477030
Takes place in: endoplasmic reticulum membrane

Step 7. Expression of SHB
Outputs: LOC7496130
Takes place in: nucleoplasm

Step 8. Expression of SPR1
Outputs: LOC7469592
Takes place in: mitochondrion

Step 9. Expression of TOP1
Outputs: Homologues of TOP1
Takes place in: nucleoplasm
Where:
  Homologues of TOP1 = any of LOC7483644, LOC7470821

Step 10. Expression of ORC3
Outputs: LOC7465625
Takes place in: nucleoplasm

Step 11. Proteosomal degradation of IAA13
Inputs: Homologues of OsIAA11
Takes place in: nucleoplasm
Where:
  Homologues of OsIAA11 = any of LOC7480000, LOC7473446, LOC18098973, LOC7474609, LOC7498041, LOC7454323

Step 12. Expression of LBD1-8
Outputs: Homologues of LBD1-8
Takes place in: nucleoplasm
Activators (+): LOC18100300
Where:
  Homologues of LBD1-8 = any of LOC18108657, LOC18104206, LOC7465172

Step 13. Binding of IAA13 to ARF19
Reaction: LOC18100300 + Homologues of OsIAA11 → ARF19:IAA13
Takes place in: nucleoplasm
Negative regulators: IAA
Where:
  ARF19:IAA13 = complex of LOC18100300, Homologues of OsIAA11
  IAA = indole-3-acetic acid

Participating genes (25): LOC112324966, LOC18098973, LOC18099317, LOC18100300, LOC18104206, LOC18104437, LOC18108657, LOC7454323, LOC7460657, LOC7465172, LOC7465625, LOC7467415, LOC7469592, LOC7470821, LOC7473446, LOC7474386, LOC7474609, LOC7477030, LOC7478008, LOC7480000, LOC7480895, LOC7483644, LOC7496130, LOC7498041, Potri.010G064700.v4.1

Name of the pathway: Primary root development
Plant Reactome R-PTI-9030654; GO: primary root development (GO:0080022)

Parent pathway: Root structure development